Organism: Triticum turgidum

Inferred computationally, by protein orthology, from the curated rice pathway; names of forms and residue numbers follow that pathway's proteins.

Steps, following the curated links (steps without a link are placed after those that make their inputs):

Reaction 1: Carotene 7,8-desaturase
Equation: O2 + hydrogen donor + neurosporene -> hydrogen acceptor + trans-lycopene + H2O
Location: plastid stroma
Catalysed by: Homologues of zeta-carotene desaturase (LOC_OS07G10490.1), 9,9'-di-cis-zeta-carotene desaturase activity (EC 1.3.5.6)
Where:
  trans-lycopene = lycopene
  Homologues of zeta-carotene desaturase (LOC_OS07G10490.1) = any of TRITD2Bv1G099850, TRITD2Av1G117040
Leads to: step 2

Reaction 2: trans-lycopene->gamma-carotene
Equation: trans-lycopene -> gamma-carotene
Location: plastid stroma
Catalysed by: Homologues of lycopene beta cyclase (LOC_OS02G09750.1)
Where:
  Homologues of lycopene beta cyclase (LOC_OS02G09750.1) = any of TRITD6Bv1G077610, TRITD6Av1G072890
Leads to: step 3

Reaction 3: gamma-carotene->beta-carotene
Equation: gamma-carotene -> beta-carotene
Location: plastid stroma
Catalysed by: Homologues of lycopene beta cyclase (LOC_OS02G09750.1)

Reaction 4: zeaxanthin+NAD(P)H+H++O2->antheraxanthin+NAD(P)++H2O
Equation: zeaxanthin + NAD(P)H + O2 + H+ -> antheraxanthin + NAD(P)+ + H2O
Location: plastid stroma
Where:
  NAD(P)H = any of NADH, NADPH
  NAD(P)+ = any of NAD+, NADP+
Leads to: step 5

Reaction 5: antheraxanthin+NAD(P)H+H++O2->violaxanthin+NAD(P)++H2O
Equation: antheraxanthin + NAD(P)H + O2 + H+ -> violaxanthin + NAD(P)+ + H2O
Location: plastid stroma
Catalysed by: Homologues of zeaxanthin epoxidase (LOC_OS04G37619.1), zeaxanthin epoxidase activity (EC 1.14.15.21)
Where:
  violaxanthin = all-trans-violaxanthin
  Homologues of zeaxanthin epoxidase (LOC_OS04G37619.1) = any of TRITD2Av1G193300, TRITD2Bv1G158920
Leads to: step 6

Reaction 6: violaxanthin+L-ascorbate->antheraxanthin+L-dehydro-ascorbate+H2O
Equation: violaxanthin + L-ascorbate -> antheraxanthin + L-dehydro-ascorbate + H2O
Location: plastid stroma
Catalysed by: Homologues of violaxanthin de-epoxidase (LOC_OS04G31040.1) [cytosol], violaxanthin de-epoxidase activity (EC 1.23.5.1)
Where:
  Homologues of violaxanthin de-epoxidase (LOC_OS04G31040.1) = any of TRITD2Av1G167010, TRITD2Bv1G139140
Leads to: step 5

Reaction 7: Geranylgeranyl-diphosphate geranylgeranyltransferase
Equation: 2 geranylgeranyl diphosphate -> prephytoene diphosphate + PPi
Location: plastid stroma
Catalysed by: Homologues of phytoene synthase (LOC_OS06G51290.1), 15-cis-phytoene synthase activity
Where:
  geranylgeranyl diphosphate = 2-trans,6-trans,10-trans-geranylgeranyl diphosphate
  prephytoene diphosphate = (1R,2R,3R)-prephytoene diphosphate
  Homologues of phytoene synthase (LOC_OS06G51290.1) = any of TRITD7Bv1G231270, TRITD6Bv1G228570, TRITD0Uv1G062430
Leads to: step 8

Reaction 8: prephytoene diphosphate->phytoene+diphosphate
Equation: prephytoene diphosphate -> phytoene + PPi
Location: plastid stroma
Catalysed by: Homologues of phytoene synthase (LOC_OS06G51290.1), 15-cis-phytoene synthase activity
Where:
  phytoene = all-trans-phytoene

Reaction 9: delta-carotene->alpha-carotene
Equation: delta-carotene -> alpha-carotene
Location: plastid stroma
Catalysed by: Homologues of lycopene beta cyclase (LOC_OS02G09750.1)

Reaction 10: zeinoxanthin+NADPH+O2->lutein+NADP++H2O
Equation: zeinoxanthin + O2 + NADPH -> lutein + H2O + NADP+
Location: plastid stroma
Catalysed by: Homologues of epsilon hydroxylase (LOC_OS10G39930.1)
Where:
  Homologues of epsilon hydroxylase (LOC_OS10G39930.1) = any of TRITD1Bv1G128420, TRITD1Av1G134470

Members (13): TRITD0Uv1G062430, TRITD1Av1G134470, TRITD1Bv1G128420, TRITD2Av1G117040, TRITD2Av1G167010, TRITD2Av1G193300, TRITD2Bv1G099850, TRITD2Bv1G139140, TRITD2Bv1G158920, TRITD6Av1G072890, TRITD6Bv1G077610, TRITD6Bv1G228570, TRITD7Bv1G231270

Name of the pathway: Carotenoid biosynthesis
Plant Reactome R-TTU-1119449; GO: carotenoid biosynthetic process (GO:0016117)

Part of: Secondary metabolism